# Cellular respiration > oxidative phosphorylation > cytochrome c > CCM cytochrome c maturation system (system I) > CcmABC complex > ATP-binding component CcmA

Organism: Magnolia biondii
Source: MapMan bin assignment (PLAZA 5.0)

Genes assigned to this bin (2):
- MBI02_g23954_MAGBIO
- MBI02_g23956_MAGBIO

Identifier: 2.4.4.2.1.1
Parent bin: Cellular respiration > oxidative phosphorylation > cytochrome c > CCM cytochrome c maturation system (system I) > CcmABC complex
